# Glycine, serine and threonine metabolism - Metamycoplasma hyosynoviae
KEGG pathway mhyv00260
Organism: Metamycoplasma hyosynoviae (Prokaryotes > Bacteria > Mycoplasmatota > Metamycoplasma)
The steps and any description are KEGG's general ones. This genome's genes are matched to them by orthology.
Class: Metabolism > Amino acid metabolism

Serine is derived from 3-phospho-D-glycerate, an intermediate of glycolysis, and glycine is derived from serine. Threonine is an essential amino acid, which animals cannot synthesize. In bacteria and plants, threonine is derived from aspartate.

Reactions:
- Glycine <=> L-Serine. 5,10-Methylenetetrahydrofolate + Glycine + H2O <=> Tetrahydrofolate + L-Serine (R00945, EC 2.1.2.1). Catalysed by glycine hydroxymethyltransferase: glyA (MHSN_00630).
- L-Serine => L-Tryptophan. L-Serine + Indoleglycerol phosphate <=> L-Tryptophan + D-Glyceraldehyde 3-phosphate + H2O (R02722, EC 4.2.1.20). Catalysed by tryptophan synthase beta chain: MHSN_01395.
- 2-Phospho-D-glycerate <=> 3-Phospho-D-glycerate (R01518, EC 5.4.2.12). Catalysed by 2,3-bisphosphoglycerate-independent phosphoglycerate mutase: MHSN_01285.
